Citrate cycle (TCA cycle) - Haloferax mediterranei
KEGG pathway hme00020
Organism: Haloferax mediterranei (Prokaryotes > Archaea > Methanobacteriota > Haloferax)
Derived from the reference map by orthology, which does not show that the pathway is active here.
Class: Metabolism > Carbohydrate metabolism

The citrate cycle (TCA cycle, Krebs cycle) is an important aerobic pathway for the final steps of the oxidation of carbohydrates and fatty acids. The cycle starts with acetyl-CoA, the activated form of acetate, derived from glycolysis and pyruvate oxidation for carbohydrates and from beta oxidation of fatty acids. The two-carbon acetyl group in acetyl-CoA is transferred to the four-carbon compound of oxaloacetate to form the six-carbon compound of citrate. In a series of reactions two carbons in citrate are oxidized to CO2 and the reaction pathway supplies NADH for use in the oxidative phosphorylation and other metabolic processes. The pathway also supplies important precursor metabolites including 2-oxoglutarate. At the end of the cycle the remaining four-carbon part is transformed back to oxaloacetate. According to the genome sequence data, many organisms seem to lack genes for the full cycle, but contain genes for specific segments.

## Citrate cycle (TCA cycle, Krebs cycle) (module M00009, complete in this genome)
(1) Acetyl-CoA + Oxaloacetate <=> Citrate. Citrate + CoA <=> Acetyl-CoA + H2O + Oxaloacetate (R00351, EC 2.3.3.1, 2.3.3.5). Catalysed by citrate synthase: gltA (HFX_6170), citZ (HFX_0432).
(2) Citrate <=> Isocitrate. Citrate <=> cis-Aconitate + H2O (R01325, EC 4.2.1.3). Catalysed by aconitate hydratase: acnA (HFX_0511), citB (HFX_2049). Then: Isocitrate <=> cis-Aconitate + H2O (R01900, EC 4.2.1.3). Catalysed by aconitate hydratase: acnA, citB. Alternatively: Citrate <=> Isocitrate (R01324, EC 4.2.1.3). Catalysed by aconitate hydratase: acnA, citB.
(3) Isocitrate => 2-Oxoglutarate. Isocitrate + NADP+ <=> Oxalosuccinate + NADPH + H+ (R01899, EC 1.1.1.42). Catalysed by isocitrate dehydrogenase: icd (HFX_2613). Then: Oxalosuccinate <=> 2-Oxoglutarate + CO2 (R00268, EC 1.1.1.42). Catalysed by isocitrate dehydrogenase: icd. Alternatively: Isocitrate + NADP+ <=> 2-Oxoglutarate + CO2 + NADPH + H+ (R00267, EC 1.1.1.42). Catalysed by isocitrate dehydrogenase: icd.
(4) 2-Oxoglutarate + Enzyme N6-(lipoyl)lysine => [Dihydrolipoyllysine-residue succinyltransferase] S-succinyldihydrolipoyllysine. Reaction R00621 then R03316 or R01700. No gene is listed for this step.
(5) [Dihydrolipoyllysine-residue succinyltransferase] S-succinyldihydrolipoyllysine <=> Succinyl-CoA + Enzyme N6-(dihydrolipoyl)lysine. Reaction R02570. No gene is listed for this step.
(6) Enzyme N6-(dihydrolipoyl)lysine <=> Enzyme N6-(lipoyl)lysine. Enzyme N6-(dihydrolipoyl)lysine + NAD+ <=> Enzyme N6-(lipoyl)lysine + NADH + H+ (R07618, EC 1.8.1.4). Catalysed by dihydrolipoyl dehydrogenase: pdhD (HFX_2955).
Alternative to steps 4-5: 2-Oxoglutarate <=> Succinyl-CoA. 2 Reduced ferredoxin + Succinyl-CoA + CO2 + 2 H+ <=> 2 Oxidized ferredoxin + 2-Oxoglutarate + CoA (R01197, EC 1.2.7.11, 1.2.7.3). Catalysed by 2-oxoglutarate/2-oxoacid ferredoxin oxidoreductase subunit alpha: korA (HFX_0862); 2-oxoglutarate/2-oxoacid ferredoxin oxidoreductase subunit beta: korB (HFX_0861).
(7) Succinyl-CoA <=> Succinate. ATP + Succinate + CoA <=> ADP + Orthophosphate + Succinyl-CoA (R00405, EC 6.2.1.5). Catalysed by succinyl-CoA synthetase alpha subunit: sucD (HFX_2471); succinyl-CoA synthetase beta subunit: sucC (HFX_2472).
(8) Succinate <=> Fumarate. Quinone + Succinate <=> Hydroquinone + Fumarate (R02164, EC 1.3.5.1). Catalysed by succinate dehydrogenase flavoprotein subunit: sdhA (HFX_2823); succinate dehydrogenase iron-sulfur subunit: sdhB (HFX_2824); succinate dehydrogenase cytochrome b subunit: sdhC (HFX_2826); succinate dehydrogenase membrane anchor subunit: sdhD (HFX_2825).
(9) Fumarate <=> (S)-Malate. (S)-Malate <=> Fumarate + H2O (R01082, EC 4.2.1.2). Catalysed by fumarate hydratase, class II: fumC (HFX_2897).
(10) (S)-Malate <=> Oxaloacetate. (S)-Malate + NAD+ <=> Oxaloacetate + NADH + H+ (R00342, EC 1.1.1.37). Catalysed by malate dehydrogenase: mdhA (HFX_3026).

## Pyruvate oxidation, pyruvate => acetyl-CoA (module M00307, complete in this genome)
(1) Pyruvate + Thiamin diphosphate => 2-(alpha-Hydroxyethyl)thiamine diphosphate. Pyruvate + Thiamin diphosphate <=> 2-(alpha-Hydroxyethyl)thiamine diphosphate + CO2 (R00014, EC 1.2.4.1). Catalysed by pyruvate dehydrogenase E1 component subunit alpha: oxdhA2 (HFX_2266), pdhA1 (HFX_2952), pdhA2 (HFX_6038); pyruvate dehydrogenase E1 component subunit beta: pdhB1 (HFX_2953), pdhB2 (HFX_6037).
(2) 2-(alpha-Hydroxyethyl)thiamine diphosphate + Enzyme N6-(lipoyl)lysine <=> [Dihydrolipoyllysine-residue acetyltransferase] S-acetyldihydrolipoyllysine + Thiamin diphosphate (R03270, EC 1.2.4.1). Catalysed by pyruvate dehydrogenase E1 component subunit alpha: oxdhA2, pdhA1, pdhA2; pyruvate dehydrogenase E1 component subunit beta: pdhB1, pdhB2.
(3) [Dihydrolipoyllysine-residue acetyltransferase] S-acetyldihydrolipoyllysine <=> Acetyl-CoA + Enzyme N6-(dihydrolipoyl)lysine. Acetyl-CoA + Enzyme N6-(dihydrolipoyl)lysine <=> CoA + [Dihydrolipoyllysine-residue acetyltransferase] S-acetyldihydrolipoyllysine (R02569, EC 2.3.1.12). Catalysed by pyruvate dehydrogenase E2 component (dihydrolipoyllysine-residue acetyltransferase): pdhC (HFX_2954).
Alternative to steps 1-3: Pyruvate => Acetyl-CoA. Pyruvate + CoA + NAD+ <=> Acetyl-CoA + CO2 + NADH + H+ (R00209, EC 1.2.1.104). Catalysed by pyruvate dehydrogenase E1 component subunit alpha: oxdhA2, pdhA1, pdhA2; pyruvate dehydrogenase E1 component subunit beta: pdhB1, pdhB2; dihydrolipoyl dehydrogenase: pdhD; pyruvate dehydrogenase E2 component (dihydrolipoyllysine-residue acetyltransferase): pdhC. Alternatively: 2 Reduced ferredoxin + Acetyl-CoA + CO2 + 2 H+ <=> 2 Oxidized ferredoxin + Pyruvate + CoA (R01196, EC 1.2.7.1, 1.2.7.11). Catalysed by pyruvate ferredoxin oxidoreductase alpha subunit: porA (HFX_1371); pyruvate ferredoxin oxidoreductase beta subunit: porB (HFX_1370); 2-oxoglutarate/2-oxoacid ferredoxin oxidoreductase subunit alpha: korA; 2-oxoglutarate/2-oxoacid ferredoxin oxidoreductase subunit beta: korB.
(4) Enzyme N6-(dihydrolipoyl)lysine <=> Enzyme N6-(lipoyl)lysine. Reaction R07618 (pdhD), as in step 6 of module M00009.

## Compounds on the reference map, across all species
Pyruvate; Acetyl-CoA; 2-Oxoglutarate; Oxaloacetate; Succinate; Thiamin diphosphate; Phosphoenolpyruvate; Succinyl-CoA; Fumarate; (S)-Malate; Citrate; Isocitrate; cis-Aconitate; 2-(alpha-Hydroxyethyl)thiamine diphosphate; Oxalosuccinate; 3-Carboxy-1-hydroxypropyl-ThPP; Enzyme N6-(lipoyl)lysine; Enzyme N6-(dihydrolipoyl)lysine; [Dihydrolipoyllysine-residue succinyltransferase] S-succinyldihydrolipoyllysine; [Dihydrolipoyllysine-residue acetyltransferase] S-acetyldihydrolipoyllysine

## Modules complete in this genome
Citrate cycle, first carbon oxidation, oxaloacetate => 2-oxoglutarate (M00010)
Citrate cycle, second carbon oxidation, 2-oxoglutarate => oxaloacetate (M00011)
Citrate cycle (TCA cycle, Krebs cycle) (M00009)
Pyruvate oxidation, pyruvate => acetyl-CoA (M00307)
Methylcitrate cycle (M00982)

## Related pathways
Glycolysis / Gluconeogenesis; Fatty acid biosynthesis; Fatty acid degradation; Oxidative phosphorylation; Arginine biosynthesis; Alanine, aspartate and glutamate metabolism; Valine, leucine and isoleucine degradation; Tyrosine metabolism; D-Amino acid metabolism; Glyoxylate and dicarboxylate metabolism
